Fatty acid degradation - Paracoccus kondratievae
KEGG pathway pkd00071
Organism: Paracoccus kondratievae (Prokaryotes > Bacteria > Alphaproteobacteria > Paracoccus)
Projected from a reference pathway through KEGG orthologs, so not all of it need apply to this organism.
Class: Metabolism > Lipid metabolism

beta-Oxidation (module M00087, partly present):
1) Palmitoyl-CoA => trans-Hexadec-2-enoyl-CoA. Palmitoyl-CoA + FAD <=> trans-Hexadec-2-enoyl-CoA + FADH2 (R01279, EC 1.3.8.7). Catalysed by acyl-CoA dehydrogenase: F8A10_13525, F8A10_20325.
2) trans-Hexadec-2-enoyl-CoA <=> (S)-3-Hydroxyhexadecanoyl-CoA. (S)-3-Hydroxyhexadecanoyl-CoA <=> trans-Hexadec-2-enoyl-CoA + H2O (R04738, EC 4.2.1.17). Catalysed by 3-hydroxyacyl-CoA dehydrogenase / enoyl-CoA hydratase / 3-hydroxybutyryl-CoA epimerase: F8A10_18390.
3) (S)-3-Hydroxyhexadecanoyl-CoA <=> 3-Oxopalmitoyl-CoA. (S)-3-Hydroxyhexadecanoyl-CoA + NAD+ <=> 3-Oxopalmitoyl-CoA + NADH + H+ (R04737, EC 1.1.1.35). Catalysed by 3-hydroxyacyl-CoA dehydrogenase / enoyl-CoA hydratase / 3-hydroxybutyryl-CoA epimerase: F8A10_18390; 3-hydroxyacyl-CoA dehydrogenase: F8A10_18645, F8A10_20655.
4) 3-Oxopalmitoyl-CoA <=> Tetradecanoyl-CoA + Acetyl-CoA. Reaction R03991. No gene is listed for this step.
5) Tetradecanoyl-CoA => trans-Tetradec-2-enoyl-CoA. Tetradecanoyl-CoA + FAD <=> trans-Tetradec-2-enoyl-CoA + FADH2 (R03990, EC 1.3.8.7). Catalysed by acyl-CoA dehydrogenase: F8A10_13525, F8A10_20325.
6) trans-Tetradec-2-enoyl-CoA <=> (S)-3-Hydroxytetradecanoyl-CoA. (S)-3-Hydroxytetradecanoyl-CoA <=> trans-Tetradec-2-enoyl-CoA + H2O (R04740, EC 4.2.1.17). Catalysed by 3-hydroxyacyl-CoA dehydrogenase / enoyl-CoA hydratase / 3-hydroxybutyryl-CoA epimerase: F8A10_18390.
7) (S)-3-Hydroxytetradecanoyl-CoA <=> 3-Oxotetradecanoyl-CoA. (S)-3-Hydroxytetradecanoyl-CoA + NAD+ <=> 3-Oxotetradecanoyl-CoA + NADH (R04739, EC 1.1.1.35). Catalysed by 3-hydroxyacyl-CoA dehydrogenase / enoyl-CoA hydratase / 3-hydroxybutyryl-CoA epimerase: F8A10_18390; 3-hydroxyacyl-CoA dehydrogenase: F8A10_18645, F8A10_20655.
8) 3-Oxotetradecanoyl-CoA <=> Lauroyl-CoA + Acetyl-CoA. Reaction R03858. No gene is listed for this step.
9) Lauroyl-CoA => 2-trans-Dodecenoyl-CoA. Lauroyl-CoA + FAD <=> 2-trans-Dodecenoyl-CoA + FADH2 (R03857, EC 1.3.8.7). Catalysed by acyl-CoA dehydrogenase: F8A10_13525, F8A10_20325.
10) 2-trans-Dodecenoyl-CoA <=> (S)-3-Hydroxydodecanoyl-CoA. (S)-3-Hydroxydodecanoyl-CoA <=> 2-trans-Dodecenoyl-CoA + H2O (R04170, EC 4.2.1.17). Catalysed by 3-hydroxyacyl-CoA dehydrogenase / enoyl-CoA hydratase / 3-hydroxybutyryl-CoA epimerase: F8A10_18390.
11) (S)-3-Hydroxydodecanoyl-CoA <=> 3-Oxododecanoyl-CoA. (S)-3-Hydroxydodecanoyl-CoA + NAD+ <=> 3-Oxododecanoyl-CoA + NADH + H+ (R04741, EC 1.1.1.35). Catalysed by 3-hydroxyacyl-CoA dehydrogenase / enoyl-CoA hydratase / 3-hydroxybutyryl-CoA epimerase: F8A10_18390; 3-hydroxyacyl-CoA dehydrogenase: F8A10_18645, F8A10_20655.
12) 3-Oxododecanoyl-CoA <=> Decanoyl-CoA + Acetyl-CoA. Reaction R04742. No gene is listed for this step.
13) Decanoyl-CoA => trans-Dec-2-enoyl-CoA. Decanoyl-CoA + FAD <=> trans-Dec-2-enoyl-CoA + FADH2 (R04754, EC 1.3.8.7). Catalysed by acyl-CoA dehydrogenase: F8A10_13525, F8A10_20325.
14) trans-Dec-2-enoyl-CoA <=> (S)-Hydroxydecanoyl-CoA. (S)-Hydroxydecanoyl-CoA <=> trans-Dec-2-enoyl-CoA + H2O (R04744, EC 4.2.1.17). Catalysed by 3-hydroxyacyl-CoA dehydrogenase / enoyl-CoA hydratase / 3-hydroxybutyryl-CoA epimerase: F8A10_18390.
15) (S)-Hydroxydecanoyl-CoA <=> 3-Oxodecanoyl-CoA. (S)-Hydroxydecanoyl-CoA + NAD+ <=> 3-Oxodecanoyl-CoA + NADH + H+ (R04743, EC 1.1.1.35). Catalysed by 3-hydroxyacyl-CoA dehydrogenase: F8A10_18645, F8A10_20655.
16) 3-Oxodecanoyl-CoA <=> Octanoyl-CoA + Acetyl-CoA. Reaction R03778. No gene is listed for this step.
17) Octanoyl-CoA => trans-Oct-2-enoyl-CoA. Octanoyl-CoA + FAD <=> trans-Oct-2-enoyl-CoA + FADH2 (R03777, EC 1.3.8.7). Catalysed by acyl-CoA dehydrogenase: F8A10_13525, F8A10_20325.
18) trans-Oct-2-enoyl-CoA <=> (S)-3-Hydroxyoctanoyl-CoA. (S)-3-Hydroxyoctanoyl-CoA <=> trans-Oct-2-enoyl-CoA + H2O (R04746, EC 4.2.1.17). Catalysed by 3-hydroxyacyl-CoA dehydrogenase / enoyl-CoA hydratase / 3-hydroxybutyryl-CoA epimerase: F8A10_18390.
19) (S)-3-Hydroxyoctanoyl-CoA <=> 3-Oxooctanoyl-CoA. (S)-3-Hydroxyoctanoyl-CoA + NAD+ <=> 3-Oxooctanoyl-CoA + NADH + H+ (R04745, EC 1.1.1.35). Catalysed by 3-hydroxyacyl-CoA dehydrogenase / enoyl-CoA hydratase / 3-hydroxybutyryl-CoA epimerase: F8A10_18390; 3-hydroxyacyl-CoA dehydrogenase: F8A10_18645, F8A10_20655.
20) 3-Oxooctanoyl-CoA <=> Hexanoyl-CoA + Acetyl-CoA. Reaction R04747. No gene is listed for this step.
21) Hexanoyl-CoA => trans-Hex-2-enoyl-CoA. Hexanoyl-CoA + FAD <=> trans-Hex-2-enoyl-CoA + FADH2 (R04751, EC 1.3.8.1, 1.3.8.7). Catalysed by butyryl-CoA dehydrogenase: F8A10_16260; acyl-CoA dehydrogenase: F8A10_13525, F8A10_20325.
22) trans-Hex-2-enoyl-CoA <=> (S)-Hydroxyhexanoyl-CoA. (S)-Hydroxyhexanoyl-CoA <=> trans-Hex-2-enoyl-CoA + H2O (R04749, EC 4.2.1.17). Catalysed by 3-hydroxyacyl-CoA dehydrogenase / enoyl-CoA hydratase / 3-hydroxybutyryl-CoA epimerase: F8A10_18390.
23) (S)-Hydroxyhexanoyl-CoA <=> 3-Oxohexanoyl-CoA. (S)-Hydroxyhexanoyl-CoA + NAD+ <=> 3-Oxohexanoyl-CoA + NADH + H+ (R04748, EC 1.1.1.35). Catalysed by 3-hydroxyacyl-CoA dehydrogenase / enoyl-CoA hydratase / 3-hydroxybutyryl-CoA epimerase: F8A10_18390; 3-hydroxyacyl-CoA dehydrogenase: F8A10_18645, F8A10_20655.
24) 3-Oxohexanoyl-CoA <=> Butanoyl-CoA + Acetyl-CoA. Acetyl-CoA + Butanoyl-CoA <=> CoA + 3-Oxohexanoyl-CoA (R01177, EC 2.3.1.9). Catalysed by acetyl-CoA C-acetyltransferase: F8A10_00565, F8A10_03290, F8A10_06235, F8A10_10580, F8A10_16265, F8A10_17695, F8A10_18395.
25) Butanoyl-CoA => Crotonoyl-CoA. Butanoyl-CoA + FAD <=> FADH2 + Crotonoyl-CoA (R01175, EC 1.3.8.1, 1.3.8.7). Catalysed by butyryl-CoA dehydrogenase: F8A10_16260; acyl-CoA dehydrogenase: F8A10_13525, F8A10_20325.
26) Crotonoyl-CoA <=> (S)-3-Hydroxybutanoyl-CoA. (S)-3-Hydroxybutanoyl-CoA <=> Crotonoyl-CoA + H2O (R03026, EC 4.2.1.17). Catalysed by 3-hydroxyacyl-CoA dehydrogenase / enoyl-CoA hydratase / 3-hydroxybutyryl-CoA epimerase: F8A10_18390.
27) (S)-3-Hydroxybutanoyl-CoA <=> Acetoacetyl-CoA. (S)-3-Hydroxybutanoyl-CoA + NAD+ <=> Acetoacetyl-CoA + NADH + H+ (R01975, EC 1.1.1.35). Catalysed by 3-hydroxyacyl-CoA dehydrogenase / enoyl-CoA hydratase / 3-hydroxybutyryl-CoA epimerase: F8A10_18390; 3-hydroxyacyl-CoA dehydrogenase: F8A10_18645, F8A10_20655.
28) Acetoacetyl-CoA <=> Acetyl-CoA. 2 Acetyl-CoA <=> CoA + Acetoacetyl-CoA (R00238, EC 2.3.1.9). Catalysed by acetyl-CoA C-acetyltransferase: F8A10_00565, F8A10_03290, F8A10_06235, F8A10_10580, F8A10_16265, F8A10_17695, F8A10_18395.

Further reactions:
- Hexadecanoic acid <=> Palmitoyl-CoA. ATP + Hexadecanoic acid + CoA <=> AMP + Palmitoyl-CoA + Diphosphate (R01280, EC 6.2.1.3). Catalysed by long-chain-fatty-acid---CoA ligase: F8A10_00420, F8A10_06240, F8A10_20645.
- (S)-3-Hydroxybutanoyl-CoA <=> (R)-3-Hydroxybutanoyl-CoA (R03276, EC 5.1.2.3). Catalysed by 3-hydroxyacyl-CoA dehydrogenase / enoyl-CoA hydratase / 3-hydroxybutyryl-CoA epimerase: F8A10_18390.
- Glutaryl-CoA => Crotonoyl-CoA. Glutaryl-CoA + FAD <=> FADH2 + Crotonoyl-CoA + CO2 (R02487, EC 1.3.8.6). Catalysed by glutaryl-CoA dehydrogenase: F8A10_20410.
- Primary alcohol <=> Aldehyde. Primary alcohol + NAD+ <=> Aldehyde + NADH + H+ (R00623, EC 1.1.1.1). Catalysed by S-(hydroxymethyl)glutathione dehydrogenase / alcohol dehydrogenase: F8A10_00215.
- Aldehyde <=> Fatty acid. Aldehyde + NAD+ + H2O <=> Fatty acid + NADH + H+ (R00631, EC 1.2.1.3). Catalysed by aldehyde dehydrogenase (NAD+): F8A10_05525, F8A10_07920, F8A10_11010.
- Fatty acid => omega-Hydroxy fatty acid. Fatty acid + Oxygen + 2 Reduced rubredoxin + 2 H+ <=> omega-Hydroxy fatty acid + 2 Oxidized rubredoxin + H2O (R01347, EC 1.14.15.3). Catalysed by alkane 1-monooxygenase: F8A10_08435.
- Oxidized rubredoxin => Reduced rubredoxin. 2 Reduced rubredoxin + NAD+ + H+ <=> 2 Oxidized rubredoxin + NADH (R02000, EC 1.18.1.3). Catalysed by 3-phenylpropionate/trans-cinnamate dioxygenase ferredoxin reductase component: F8A10_06325, F8A10_10250.
- Reduced rubredoxin + Alkane => Primary alcohol + Oxidized rubredoxin. Alkane + 2 Reduced rubredoxin + Oxygen + 2 H+ <=> 2 Oxidized rubredoxin + Primary alcohol + H2O (R02281, EC 1.14.15.3). Catalysed by alkane 1-monooxygenase: F8A10_08435.

Modules complete in this genome:
- beta-Oxidation, acyl-CoA synthesis (M00086)
